CMP-3-deoxy-D-manno-octulosonate biosynthesis in Spirosoma radiotolerans

Class: Nucleotide-sugar biosynthesis. Proteins placed by automatic annotation (unreviewed entries).

Sub-pathway: CMP-3-deoxy-D-manno-octulosonate from 3-deoxy-D-manno-octulosonate and CTP
Step 1 of 1: 3-deoxy-manno-octulosonate cytidylyltransferase (EC 2.7.7.38). Genes: kdsB (SD10_14780, A0A0E3ZWV8)
  3-deoxy-alpha-D-manno-oct-2-ulosonate + CTP = CMP-3-deoxy-beta-D-manno-octulosonate + diphosphate [RHEA:23448]
